Phenylalanine, tyrosine and tryptophan biosynthesis - Pistricoccus aurantiacus
KEGG pathway paur00400
Organism: Pistricoccus aurantiacus (Prokaryotes > Bacteria > other Gammaproteobacteria > Pistricoccus)
Projected from a reference pathway through KEGG orthologs, so not all of it need apply to this organism.
Class: Metabolism > Amino acid metabolism

Shikimate pathway, phosphoenolpyruvate + erythrose-4P => chorismate (module M00022, complete in this genome):
1) Phosphoenolpyruvate + D-Erythrose 4-phosphate => 2-Dehydro-3-deoxy-D-arabino-heptonate 7-phosphate. Phosphoenolpyruvate + D-Erythrose 4-phosphate + H2O <=> 2-Dehydro-3-deoxy-D-arabino-heptonate 7-phosphate + Orthophosphate (R01826, EC 2.5.1.54). Catalysed by 3-deoxy-7-phosphoheptulonate synthase: FGL86_06745, FGL86_14280.
2) 2-Dehydro-3-deoxy-D-arabino-heptonate 7-phosphate => 3-Dehydroquinate. 2-Dehydro-3-deoxy-D-arabino-heptonate 7-phosphate <=> 3-Dehydroquinate + Orthophosphate (R03083, EC 4.2.3.4). Catalysed by 3-dehydroquinate synthase: aroB (FGL86_01995).
3) 3-Dehydroquinate <=> 3-Dehydroshikimate. 3-Dehydroquinate <=> 3-Dehydroshikimate + H2O (R03084, EC 4.2.1.10). Catalysed by 3-dehydroquinate dehydratase II: aroQ (FGL86_07445).
4) 3-Dehydroshikimate <=> Shikimate. Shikimate + NADP+ <=> 3-Dehydroshikimate + NADPH + H+ (R02413, EC 1.1.1.25). Catalysed by shikimate dehydrogenase: aroE (FGL86_01120).
5) Shikimate => Shikimate 3-phosphate. ATP + Shikimate <=> ADP + Shikimate 3-phosphate (R02412, EC 2.7.1.71). Catalysed by shikimate kinase: aroK (FGL86_02000).
6) Shikimate 3-phosphate <=> 5-O-(1-Carboxyvinyl)-3-phosphoshikimate. Phosphoenolpyruvate + Shikimate 3-phosphate <=> Orthophosphate + 5-O-(1-Carboxyvinyl)-3-phosphoshikimate (R03460, EC 2.5.1.19). Catalysed by cyclohexadieny/prephenate dehydrogenase / 3-phosphoshikimate 1-carboxyvinyltransferase: FGL86_12010.
7) 5-O-(1-Carboxyvinyl)-3-phosphoshikimate => Chorismate. 5-O-(1-Carboxyvinyl)-3-phosphoshikimate <=> Chorismate + Orthophosphate (R01714, EC 4.2.3.5). Catalysed by chorismate synthase: aroC (FGL86_16000).

Tryptophan biosynthesis, chorismate => tryptophan (module M00023, complete in this genome):
1) Chorismate => Anthranilate. Chorismate + Ammonia <=> Anthranilate + Pyruvate + H2O (R00985, EC 4.1.3.27). Catalysed by anthranilate synthase component I: FGL86_15895; anthranilate synthase component II: FGL86_15880. Alternatively: Chorismate + L-Glutamine <=> Anthranilate + Pyruvate + L-Glutamate (R00986, EC 4.1.3.27). Catalysed by anthranilate synthase component I: FGL86_15895; anthranilate synthase component II: FGL86_15880.
2) Anthranilate <=> N-(5-Phospho-D-ribosyl)anthranilate. N-(5-Phospho-D-ribosyl)anthranilate + Diphosphate <=> Anthranilate + 5-Phospho-alpha-D-ribose 1-diphosphate (R01073, EC 2.4.2.18). Catalysed by anthranilate phosphoribosyltransferase: trpD (FGL86_15875).
3) N-(5-Phospho-D-ribosyl)anthranilate <=> 1-(2-Carboxyphenylamino)-1-deoxy-D-ribulose 5-phosphate (R03509, EC 5.3.1.24). Catalysed by phosphoribosylanthranilate isomerase: FGL86_15580.
4) 1-(2-Carboxyphenylamino)-1-deoxy-D-ribulose 5-phosphate <=> Indoleglycerol phosphate. 1-(2-Carboxyphenylamino)-1-deoxy-D-ribulose 5-phosphate <=> Indoleglycerol phosphate + CO2 + H2O (R03508, EC 4.1.1.48). Catalysed by indole-3-glycerol phosphate synthase: trpC (FGL86_15870).
5) Indoleglycerol phosphate <=> L-Tryptophan. L-Serine + Indoleglycerol phosphate <=> L-Tryptophan + D-Glyceraldehyde 3-phosphate + H2O (R02722, EC 4.2.1.20). Catalysed by tryptophan synthase alpha chain: FGL86_15570; tryptophan synthase beta chain: trpB (FGL86_15575).

Tyrosine biosynthesis, chorismate => arogenate => tyrosine (module M00040, partly present):
1) Chorismate <=> Prephenate (R01715, EC 5.4.99.5). Catalysed by chorismate mutase / prephenate dehydratase: pheA (FGL86_12005).
2) Prephenate => L-Arogenate. Reaction R01731. No gene is listed for this step.
3) L-Arogenate => L-Tyrosine. L-Arogenate + NAD+ <=> L-Tyrosine + CO2 + NADH + H+ (R00732, EC 1.3.1.43). Catalysed by cyclohexadieny/prephenate dehydrogenase / 3-phosphoshikimate 1-carboxyvinyltransferase: FGL86_12010.

Further reactions:
  Prephenate => Phenylpyruvate. Prephenate <=> Phenylpyruvate + H2O + CO2 (R01373, EC 4.2.1.51). Catalysed by chorismate mutase / prephenate dehydratase: pheA.
  Phenylpyruvate <=> L-Phenylalanine. L-Phenylalanine + 2-Oxoglutarate <=> Phenylpyruvate + L-Glutamate (R00694, EC 2.6.1.1, 2.6.1.9). Catalysed by aspartate aminotransferase: FGL86_15520; histidinol-phosphate aminotransferase: FGL86_04850, FGL86_05225.
  Prephenate <=> 3-(4-Hydroxyphenyl)pyruvate. Prephenate + NAD+ <=> 3-(4-Hydroxyphenyl)pyruvate + CO2 + NADH + H+ (R01728, EC 1.3.1.12). Catalysed by cyclohexadieny/prephenate dehydrogenase / 3-phosphoshikimate 1-carboxyvinyltransferase: FGL86_12010.
  3-(4-Hydroxyphenyl)pyruvate <=> L-Tyrosine. L-Tyrosine + 2-Oxoglutarate <=> 3-(4-Hydroxyphenyl)pyruvate + L-Glutamate (R00734, EC 2.6.1.1, 2.6.1.9). Catalysed by aspartate aminotransferase: FGL86_15520; histidinol-phosphate aminotransferase: FGL86_04850, FGL86_05225.
  L-Arogenate => L-Phenylalanine. L-Arogenate <=> L-Phenylalanine + H2O + CO2 (R00691, EC 4.2.1.51). Catalysed by chorismate mutase / prephenate dehydratase: pheA.
  Indoleglycerol phosphate <=> Indole. Indoleglycerol phosphate <=> Indole + D-Glyceraldehyde 3-phosphate (R02340, EC 4.2.1.20). Catalysed by tryptophan synthase alpha chain: FGL86_15570; tryptophan synthase beta chain: trpB.
  Indole => L-Tryptophan. L-Serine + Indole <=> L-Tryptophan + H2O (R00674, EC 4.2.1.20). Catalysed by tryptophan synthase alpha chain: FGL86_15570; tryptophan synthase beta chain: trpB.

Modules complete in this genome:
  Shikimate pathway, phosphoenolpyruvate + erythrose-4P => chorismate (M00022)
  Tryptophan biosynthesis, chorismate => tryptophan (M00023)
